Organism: Geotalea uraniireducens Rf4. Proteins placed by automatic annotation (unreviewed entries).

Sub-pathway: lipid IV(A) from (3R)-3-hydroxytetradecanoyl-[acyl-carrier-protein] and UDP-N-acetyl-alpha-D-glucosamine
Step 1 of 6: acyl-[acyl-carrier-protein]--UDP-N-acetylglucosamine O-acyltransferase (EC 2.3.1.129). Genes: lpxA (Gura_3233, A5G6H6)
  a (3R)-hydroxyacyl-[ACP] + UDP-N-acetyl-alpha-D-glucosamine = a UDP-3-O-[(3R)-3-hydroxyacyl]-N-acetyl-alpha-D-glucosamine + holo-[ACP] [RHEA:67812]
Step 2 of 6: UDP-3-O-acyl-N-acetylglucosamine deacetylase (EC 3.5.1.108). Genes: lpxC (Gura_2953, A5G5Q7)
  a UDP-3-O-[(3R)-3-hydroxyacyl]-N-acetyl-alpha-D-glucosamine + H2O = a UDP-3-O-[(3R)-3-hydroxyacyl]-alpha-D-glucosamine + acetate [RHEA:67816]

Pathway: lipid IV(A) biosynthesis (glycolipid biosynthesis) in Geotalea uraniireducens Rf4.
